Type III secretion system in Petrocella atlantisensis

Genome GCF_900538275.1 (Clostridia); 5 of 37 orthologous groups present.

- FlgN, Flagellar biosynthesis/type III secretory pathway chaperone FlgN (COG3418): PATL70BA_RS12350 (WP_125137650.1, 170 aa)
- SctL, Flagellar biosynthesis/Type III secretion system stator protein FliH/YscL/OrgB/HrpE, SctL family (COG1317): PATL70BA_RS02275 (WP_125135855.1, 267 aa)
- SctN, Flagellar biosynthesis/Type III secretion system ATPase FliI/YscN/InvC/EscN, SctN family (COG1157): PATL70BA_RS02270 (WP_125135854.1, 434 aa)
- SctQ, Flagellar biosynthesis/Type III secretion system protein FliN/YscQ/SpaO/HrcQ, SctQ family (COG1886): PATL70BA_RS02210 (WP_125135842.1, 402 aa)
- YlqH, Type III secretion system substrate exporter, FlhB-like (COG2257): PATL70BA_RS00345 (WP_197715800.1, 88 aa)
Not found in this genome: MltE (COG0741), LcrH (COG6021), LcrQ (COG6030), SctA (COG6009), SctB (COG6010), SctD (COG6011), SctE (COG5613), SctF (COG6012), SctG (COG3126), SctI (COG6013), SctJ (COG4669), SctK (COG6014), SctO (COG6015), SctP (COG6016), SctR (COG4790), SctS (COG4794), SctT (COG4791), SctU (COG4792), SctV (COG4789), SctW (COG6017), SycN (COG6023), TyeA (COG6024), YopE (COG6025), YopH (COG5599), YopM (COG4886), YopP (COG6026), YopR (COG6028), YopT (COG6029), YscB (COG6020), YscE (COG6019), YscG (COG6018), YscX (COG6022)
